Gluconeogenesis in Sphingomonas rubra

Class: Carbohydrate biosynthesis. Proteins placed by automatic annotation (unreviewed entries).

Member: glucose-6-phosphate isomerase (EC 5.3.1.9). Genes: pgi (SAMN04488241_11138, A0A1I5UBI9)
  alpha-D-glucose 6-phosphate = beta-D-fructose 6-phosphate [RHEA:11816]
Member: triose-phosphate isomerase (EC 5.3.1.1). Genes: tpiA (SAMN04488241_101211, A0A1I5PU88)
  D-glyceraldehyde 3-phosphate = dihydroxyacetone phosphate [RHEA:18585]
Member: phosphoenolpyruvate carboxykinase (ATP) (EC 4.1.1.49). Genes: pckA (SAMN04488241_101269, A0A1I5PX14)
  oxaloacetate + ATP = phosphoenolpyruvate + ADP + CO2 [RHEA:18617]
